Chlorophyll biosynthesis in Hucho hucho

Class: Porphyrin-containing compound metabolism. Proteins placed by automatic annotation (unreviewed entries).

Member: tRNA pseudouridine(65) synthase (EC 5.4.99.26). Genes: ENSHHUG00000013678.1 (A0A4W5L833)
  a uridine in mRNA = a pseudouridine in mRNA [RHEA:56644]
  uridine(65) in tRNA = pseudouridine(65) in tRNA [RHEA:42536]
Other members. Genes: ENSHHUG00000020109.1 (A0A4W5LZC0)
